Urea degradation in Sporomusa termitida

Class: Nitrogen metabolism. Proteins placed by automatic annotation (unreviewed entries).

Sub-pathway: CO(2) and NH(3) from urea (urease route)
Step 1 of 1: urease (EC 3.5.1.5). Genes: ureB (SPTER_31460, A0A517DWK2), ureC (SPTER_31450, A0A517DWM7)
  urea + 2 H2O + H(+) = hydrogencarbonate + 2 NH4(+) [RHEA:20557]
